MapMan bin: Protein modification > glycosylation > N-linked glycosylation > DPMS dolichol-phosphate-mannose synthase complex > membrane-anchor component DPMS3
Species: Oryza sativa Japonica Group
Database: MapMan bin assignment (MapMan store resource 541)
Identifier: 18.1.1.2.3
Parent bin: Protein modification > glycosylation > N-linked glycosylation > DPMS dolichol-phosphate-mannose synthase complex

Genes assigned to this bin (1):
- LOC9272161 (dolichol-phosphate mannose synthase subunit 3)
